Polyketide sugar unit biosynthesis in Burkholderia glumae (strain BGR1)
Subsystem of Path2Models BMID000000141058, a genome-scale metabolic model of Burkholderia glumae (strain BGR1). It holds 4 reactions and 12 genes.
The model assigns no subsystems; reactions are grouped by the KEGG pathway of their KEGG reaction, so a group may be only a fragment of its pathway. Arrows are two-way because the pipeline did not curate directions.

1. dTDP-6-deoxy-L-talose:NADP+ 4-oxidoreductase, EC 1.1.1.133, 1.1.1.134
   H(+) + dTDP-4-dehydro-6-deoxy-L-mannose(2-) + NADPH <=> NADP(+) + dTDP-6-deoxy-beta-L-mannose  (intracellular)
   Genes: bglu_1g07290 or bglu_2g02980 or MetaCyc_GJI5_3790_MONOMER or MetaCyc_GJI5_748_MONOMER

2. dTDP-4-dehydro-6-deoxy-D-glucose 3,5-epimerase, EC 5.1.3.13
   dTDP-4-dehydro-6-deoxy-L-mannose(2-) <=> dTDP-4-dehydro-6-deoxy-alpha-D-glucose  (intracellular)
   Genes: bglu_1g07280 or MetaCyc_GJI5_747_MONOMER

3. dTDPglucose 4,6-hydro-lyase, EC 4.2.1.46
   H2O + dTDP-4-dehydro-6-deoxy-alpha-D-glucose <=> dTDP-alpha-D-glucose  (intracellular)
   Genes: bglu_1g07260 or bglu_1g14960 or MetaCyc_GJI5_745_MONOMER or MetaCyc_GJI5_3061_MONOMER

4. dTTP:alpha-D-glucose-1-phosphate thymidylyltransferase, EC 2.7.7.24, 2.7.7.33
   H(+) + diphosphate(3-) + dTDP-alpha-D-glucose <=> H(+) + dTTP(3-) + alpha-D-glucose 1-phosphate(2-)  (intracellular)
   Genes: bglu_1g07270 or MetaCyc_GJI5_746_MONOMER